Protein ubiquitination in Jaculus jaculus

Class: Protein modification. Proteins placed by automatic annotation (unreviewed entries).

Member: non-specific serine/threonine protein kinase (EC 2.7.11.1). Genes: Dcaf1 (A0A8C5KWZ2)
  L-seryl-[protein] + ATP = O-phospho-L-seryl-[protein] + ADP + H(+) [RHEA:17989]
  L-threonyl-[protein] + ATP = O-phospho-L-threonyl-[protein] + ADP + H(+) [RHEA:46608]
Member: small monomeric GTPase (EC 3.6.5.2). Genes: Rab40b (A0A8C5K9A7), Rab40c (A0A8C5LGR7)
  GTP + H2O = GDP + phosphate + H(+) [RHEA:19669]
Member: non-specific serine/threonine protein kinase (EC 2.7.11.1). Genes: Dcaf1 (A0A8C5KYL7)
  L-threonyl-[protein] + ATP = O-phospho-L-threonyl-[protein] + ADP + H(+) [RHEA:46608]
  L-seryl-[protein] + ATP = O-phospho-L-seryl-[protein] + ADP + H(+) [RHEA:17989]
Other members. Genes: Rad18 (A0A8C5JVW1), Asb14 (A0A8C5JW22), ENSJJAG00000000075.1 (A0A8C5JW43), Keap1 (A0A8C5JW88), Hectd1 (A0A8C5JWK6), Peli1 (A0A8C5JWR7), Ubr1 (A0A8C5JWX5), ENSJJAG00000000344.1 (A0A8C5JX61), Socs4 (A0A8C5JY43), Fbxl5 (A0A8C5JYA8), Kctd13 (A0A8C5JYQ9), LOC123457688 (A0A8C5JYX5), Mylip (A0A8C5JZ38), Klhl25 (A0A8C5JZ40), ENSJJAG00000001377.1 (A0A8C5JZ50), Spsb3 (A0A8C5JZ94), Socs1 (A0A8C5K0A1), Socs3 (A0A8C5K0H6), ENSJJAG00000004445.1 (A0A8C5K113), Fbxo5 (A0A8C5K136), ENSJJAG00000000800.1 (A0A8C5K140), Spop (A0A8C5K184), Cul2 (A0A8C5K194), Socs7 (A0A8C5K1B5), Peli2 (A0A8C5K1G4), Cul1 (A0A8C5K1L1), Asb17 (A0A8C5K1P0), LOC101609343 (A0A8C5K1P3), Dtx2 (A0A8C5K1W5), Mkrn3 (A0A8C5K233), Rnf185 (A0A8C5K2T6), ENSJJAG00000005248.1 (A0A8C5K2Y3), Cul5 (A0A8C5K419), Ubr4 (A0A8C5K4K8), ENSJJAG00000007559.1 (A0A8C5K4Q2), Fbxo9 (A0A8C5K536), Klhl36 (A0A8C5K5A7), Rnf152 (A0A8C5K5D4), Rnf43 (A0A8C5K5V3), Ube4b (A0A8C5K5W4), Dcaf6 (A0A8C5K5Z7), Asb5 (A0A8C5K680), LOC101597188 (A0A8C5K769), Dcaf11 (A0A8C5K7V6), Neurl2 (A0A8C5K898), Rnf2 (A0A8C5K8V3), ENSJJAG00000011282.1 (A0A8C5K953), Mkrn1 (A0A8C5K9X7), LOC101616850 (A0A8C5KA16), LOC101617464 (A0A8C5KB68), ENSJJAG00000010419.1 (A0A8C5KBB0), ENSJJAG00000010970.1 (A0A8C5KBD8), Crbn (A0A8C5KBI0), Peli3 (A0A8C5KBQ0), Fbxo32 (A0A8C5KCC1), Siah2 (A0A8C5KCU3), Asb3 (A0A8C5KD02), Smurf1 (A0A8C5KE06), Syvn1 (A0A8C5KE58), ENSJJAG00000013103.1 (A0A8C5KES8), Rnf138 (A0A8C5KET6), ENSJJAG00000012090.1 (A0A8C5KF18), Hecw1 (A0A8C5KFF5), Ubr5 (A0A8C5KGS7), Klhl15 (A0A8C5KGS8), Asb10 (A0A8C5KH82), Cul4b (A0A8C5KHC4), Asb15 (A0A8C5KHU7), Fbxo25 (A0A8C5KHW8), LOC101613246 (A0A8C5KI03), Kctd10 (A0A8C5KI82), Rnf41 (A0A8C5KIW7), ENSJJAG00000014372.1 (A0A8C5KJ80), Rnf182 (A0A8C5KK08), Smurf2 (A0A8C5KK56), Asb13 (A0A8C5KK66), Cbl (A0A8C5KK70), Ubac1 (A0A8C5KKG3), ENSJJAG00000015393.1 (A0A8C5KKQ7), Klhl21 (A0A8C5KLC7), Spsb1 (A0A8C5KM86), Mib1 (A0A8C5KMX6), Ubr2 (A0A8C5KN28), Uhrf1 (A0A8C5KNB7), Asb4 (A0A8C5KND1), Ubr7 (A0A8C5KNE2), Rbck1 (A0A8C5KNI3), Cblb (A0A8C5KNQ7), Tulp4 (A0A8C5KNT7), ENSJJAG00000014246.1 (A0A8C5KNY0), Sh3rf3 (A0A8C5KPT7), Dcaf5 (A0A8C5KQP7), Anapc5 (A0A8C5KQU7), Dtx3 (A0A8C5KRK5), Siah1 (A0A8C5KSQ9), ENSJJAG00000016098.1 (A0A8C5KSX1), Cblc (A0A8C5KTF2), ENSJJAG00000018724.1 (A0A8C5KWS0), Fbxo11 (A0A8C5KXF6), Trip12 (A0A8C5KXM7), Socs6 (A0A8C5KY66), Rnf40 (A0A8C5KZB5), Marchf11 (A0A8C5KZK1), Dtx1 (A0A8C5KZW9), Ube4a (A0A8C5L0V9), Herc2 (A0A8C5L162), Uba1 (A0A8C5L1A4), Traf6 (A0A8C5L1K6), Dcaf8 (A0A8C5L248), Asb9 (A0A8C5L256), Asb11 (A0A8C5L2Y5), Asb16 (A0A8C5L3B8), Prpf19 (A0A8C5L3E6), Spsb4 (A0A8C5L4H1), Siah3 (A0A8C5L5E3), Uba7 (A0A8C5L5P2), Socs5 (A0A8C5L640), Dtx4 (A0A8C5L6R2), Klhl3 (A0A8C5L717), ENSJJAG00000020899.1 (A0A8C5L7U1), ENSJJAG00000021648.1 (A0A8C5L863), Mib2 (A0A8C5L8E0), Ring1 (A0A8C5L8U9), Rnf114 (A0A8C5L8Y9), Anapc2 (A0A8C5L945), Cbll1 (A0A8C5L965), ENSJJAG00000020571.1 (A0A8C5L9E6), Chfr (A0A8C5L9L4), Nedd4l (A0A8C5LAF3), Dzip3 (A0A8C5LB82), Wdtc1 (A0A8C5LBC7), Cul3 (A0A8C5LBE4), Sh3rf1 (A0A8C5LBE5), Nedd4 (A0A8C5LBM9), Mycbp2 (A0A8C5LC73), Uba6 (A0A8C5LD22), Cul4a (A0A8C5LE73), Fbxo31 (A0A8C5LEG8), Uhrf2 (A0A8C5LFX2), Ubr3 (A0A8C5LG92), Klhl20 (A0A8C5LGH3), ENSJJAG00000024014.1 (A0A8C5LH40), Asb2 (A0A8C5LHH3), Cish (A0A8C5LHL1), Wsb1 (A0A8C5LHV6), Dtx3l (A0A8C5LI48), Hecw2 (A0A8C5LIS4), Asb8 (A0A8C5LJ48), Asb12 (A0A8C5LK89), Tnfaip1 (A0A8C5LLN4), Marchf4 (A0A8C5LLT5), Itch (A0A8C5NTZ1), ENSJJAG00000002297.1 (A0A8C5NUN6), Asb6 (A0A8C5NVC3), Asb7 (A0A8C5NVE2), Sharpin (A0A8C5NX45), LOC101608537 (A0A8C5NXD1), Kctd11 (A0A8C5NYY4), Anapc16 (A0A8C5P012), Huwe1 (A0A8C5P0R5), Wwp2 (A0A8C5P0U7), Ddb1 (A0A8C5P1B9), Wwp1 (A0A8C5P1F5), LOC101606283 (A0A8C5P2E7), Rnf5 (A0A8C5P2R7), ENSJJAG00000020206.1 (A0A8C5P3D6), Klhl17 (A0A8C5P3M9), Rnf166 (A0A8C5P495), Rnf20 (A0A8C5P497), Klhl22 (A0A8C5P4J8), Wsb2 (A0A8C5P4J9)
